Organism: Glossina pallidipes. Proteins placed by automatic annotation (unreviewed entries).

Member: UDP-N-acetylmuramate dehydrogenase (EC 1.3.1.98). Genes: GPAI000713 (A0A1A9Z162)
  UDP-N-acetyl-alpha-D-muramate + NADP(+) = UDP-N-acetyl-3-O-(1-carboxyvinyl)-alpha-D-glucosamine + NADPH + H(+) [RHEA:12248]
Member: UDP-N-acetylmuramate--L-alanine ligase (EC 6.3.2.8). Genes: GPAI000783 (A0A1A9Z1B9)
  UDP-N-acetyl-alpha-D-muramate + L-alanine + ATP = UDP-N-acetyl-alpha-D-muramoyl-L-alanine + ADP + phosphate + H(+) [RHEA:23372]

Pathway: peptidoglycan biosynthesis (cell wall biogenesis) in Glossina pallidipes.
